CDP-diacylglycerol biosynthesis in Desulfobacter latus

Class: Phospholipid metabolism. Proteins placed by automatic annotation (unreviewed entries).

Sub-pathway: CDP-diacylglycerol from sn-glycerol 3-phosphate
Step 1 of 3: glycerol-3-phosphate 1-O-acyltransferase (EC 2.3.1.15). Genes: HXW94_12050 (A0A850TAT0)
  sn-glycerol 3-phosphate + an acyl-CoA = a 1-acyl-sn-glycero-3-phosphate + CoA [RHEA:15325]
Step 2 of 3: 1-acylglycerol-3-phosphate O-acyltransferase (EC 2.3.1.51). Genes: HXW94_07535 (A0A850T9G0), HXW94_07160 (A0A850TBL4)
  a 1-acyl-sn-glycero-3-phosphate + an acyl-CoA = a 1,2-diacyl-sn-glycero-3-phosphate + CoA [RHEA:19709]
Step 3 of 3: phosphatidate cytidylyltransferase (EC 2.7.7.41). Genes: HXW94_06275 (A0A850T8Q7)
  a 1,2-diacyl-sn-glycero-3-phosphate + CTP + H(+) = a CDP-1,2-diacyl-sn-glycerol + diphosphate [RHEA:16229]
